EMBL GEMs Actinokineospora enzanensis DSM 44649: Valine, leucine and isoleucine degradation
Organism: Actinokineospora enzanensis DSM 44649
5 reactions and 3 genes.
The model file names no subsystems; reactions are grouped by the subsystem or pathway that their identifiers have in BiGG, VMH, KEGG or MetaCyc, so a group may be only a fragment of its pathway.

1. 3-hydroxyacyl-CoA dehydratase (3-hydroxyisobutyryl-CoA) (mitochondria), EC 4.2.1.17
   H2O + 2-Methylprop-2-enoyl-CoA => (S)-3-Hydroxyisobutyryl-CoA  (cytosol)

2. 2 Methylprop 2 enoyl CoA  2 Methylbut 2 enoyl CoA, EC 4.2.1.17
   H2O + Trans-2-Methylbut-2-enoyl-CoA <=> (S)-3-Hydroxy-2-methylbutyryl-CoA  (cytosol)
   Genes: WP_026316157.1

3. 3 hydroxyacyl CoA dehydrogenase  2 Methylacetoacetyl CoA, EC 1.1.1.35
   Nicotinamide adenine dinucleotide + (S)-3-Hydroxy-2-methylbutyryl-CoA <=> H+ + Nicotinamide adenine dinucleotide - reduced + 2-Methyl-3-acetoacetyl-CoA  (cytosol)

4. 2-Methylacetyl-CoA thiolase, EC 2.3.1.9
   Coenzyme A + 2-Methyl-3-acetoacetyl-CoA => Acetyl-CoA + Propanoyl-CoA  (cytosol)
   Genes: WP_018680555.1 or WP_018683240.1

5. 2-oxoisovalerate dehydrogenase (acylating; 3-methyl-2-oxopentanoate), EC 1.2.1.25
   (S)-3-Methyl-2-oxopentanoate + Coenzyme A + Nicotinamide adenine dinucleotide => CO2 + Nicotinamide adenine dinucleotide - reduced + 2-Methylbutanoyl-CoA  (cytosol)

Genes: WP_026316157.1, WP_018680555.1, WP_018683240.1